Lipopolysaccharide biosynthesis in Rhodopirellula europaea 6C

Class: Bacterial outer membrane biogenesis. Proteins placed by automatic annotation (unreviewed entries).

Member: 3-deoxy-8-phosphooctulonate synthase (EC 2.5.1.55). Genes: kdsA (RE6C_04056, M2A568)
  D-arabinose 5-phosphate + phosphoenolpyruvate + H2O = 3-deoxy-alpha-D-manno-2-octulosonate-8-phosphate + phosphate [RHEA:14053]
